A KEGG organism pathway
Organism: Mesoplasma entomophilum (Prokaryotes > Bacteria > Mycoplasmatota > Mesoplasma)
Derived from the reference map by orthology, which does not show that the pathway is active here.
Only part of this genome's gene assignments is listed here.

[Reactions]
  Acetyl-CoA <=> Acetyl phosphate. Acetyl-CoA + Orthophosphate <=> CoA + Acetyl phosphate (R00230, EC 2.3.1.8). Catalysed by phosphate acetyltransferase: pta (CS528_00215).

This pathway is Carbon fixation pathways in prokaryotes - Mesoplasma entomophilum.
KEGG pathway ment00720
Class: Metabolism > Energy metabolism

[Modules complete in this genome]
  Phosphate acetyltransferase-acetate kinase pathway, acetyl-CoA => acetate (M00579)
